Thiamine diphosphate biosynthesis in Protaetiibacter larvae

Class: Cofactor biosynthesis. Proteins placed by automatic annotation (unreviewed entries).

Sub-pathway: thiamine diphosphate from thiamine phosphate
Step 1 of 1: thiamine-phosphate kinase (EC 2.7.4.16). Genes: thiL (FLP23_11840, A0A5C1Y9N7)
  thiamine phosphate + ATP = thiamine diphosphate + ADP [RHEA:15913]
